# Bacterial secretion system - Paenibacillus polygoni
KEGG pathway ppog03070
Organism: Paenibacillus polygoni (Prokaryotes > Bacteria > Bacilli > Paenibacillus)
Projected from a reference pathway through KEGG orthologs, so not all of it need apply to this organism.
Class: Environmental Information Processing > Membrane transport

Gram-negative bacteria secrete a wide range of proteins whose functions include biogenesis of organelles, such as pilli and flagella, nutrient acquisition, virulence, and efflux of drugs and other toxins. Six distinct secretion systems have been shown to mediate protein export through the inner and outer membranes of Gram-negative bacteria. These pathways are highly conserved throughout the Gram-negative bacterial species. In Gram-positive bacteria, secreted proteins are commonly translocated across the single membrane by the Sec pathway or the two-arginine (Tat) pathway.

Genes:
- secD (QPK24_18955): protein translocase subunit SecD [K03072]
- secE (QPK24_21240): preprotein translocase subunit SecE [K03073]
- secG (QPK24_00880): preprotein translocase subunit SecG [K03075]
- secY (QPK24_21065): preprotein translocase subunit SecY [K03076]
- yajC (QPK24_18980): preprotein translocase subunit YajC [K03210]
- yidC (QPK24_14525): membrane protein insertase YidC [K03217]
- QPK24_23500: YidC/Oxa1 family membrane protein insertase [K03217]
- secA (QPK24_21590): preprotein translocase subunit SecA [K03070; EC 7.4.2.8]
- ftsY (QPK24_08730): signal recognition particle-docking protein FtsY [K03110]
- ffh (QPK24_08775): signal recognition particle protein [K03106; EC 3.6.5.4]
- tatA (QPK24_05240): twin-arginine translocase TatA/TatE family subunit [K03116]
- tatC (QPK24_05245): twin-arginine translocase subunit TatC [K03118]
